Pathway: Arginine and proline metabolism - Streptococcus pasteurianus
KEGG pathway stb00330
Organism: Streptococcus pasteurianus (Prokaryotes > Bacteria > Bacilli > Streptococcus)
Derived from the reference map by orthology, which does not show that the pathway is active here.
Class: Metabolism > Amino acid metabolism

Proline biosynthesis, glutamate => proline (module M00015, complete in this genome)
(1) L-Glutamate => L-Glutamyl 5-phosphate. ATP + L-Glutamate <=> ADP + L-Glutamyl 5-phosphate (R00239, EC 2.7.2.11). Catalysed by glutamate 5-kinase: proB (SGPB_0364).
(2) L-Glutamyl 5-phosphate => L-Glutamate 5-semialdehyde. L-Glutamate 5-semialdehyde + Orthophosphate + NADP+ <=> L-Glutamyl 5-phosphate + NADPH + H+ (R03313, EC 1.2.1.41). Catalysed by glutamate-5-semialdehyde dehydrogenase: proA (SGPB_0365).
(3) L-Glutamate 5-semialdehyde <=> (S)-1-Pyrroline-5-carboxylate. L-Glutamate 5-semialdehyde <=> (S)-1-Pyrroline-5-carboxylate + H2O (R03314). Non-enzymatic.
(4) (S)-1-Pyrroline-5-carboxylate <=> L-Proline. L-Proline + NADP+ <=> (S)-1-Pyrroline-5-carboxylate + NADPH + H+ (R01251, EC 1.5.1.2). Catalysed by pyrroline-5-carboxylate reductase: proC (SGPB_0099).

Further reactions
- (S)-1-Pyrroline-5-carboxylate <=> L-Proline. L-Proline + NAD+ <=> (S)-1-Pyrroline-5-carboxylate + NADH + H+ (R01248, EC 1.5.1.2). Catalysed by pyrroline-5-carboxylate reductase: proC.
- L-1-Pyrroline-3-hydroxy-5-carboxylate => Hydroxyproline. Hydroxyproline + NAD+ <=> L-1-Pyrroline-3-hydroxy-5-carboxylate + NADH + H+ (R03291, EC 1.5.1.2). Catalysed by pyrroline-5-carboxylate reductase: proC.
- L-1-Pyrroline-3-hydroxy-5-carboxylate => Hydroxyproline. Hydroxyproline + NADP+ <=> L-1-Pyrroline-3-hydroxy-5-carboxylate + NADPH + H+ (R03293, EC 1.5.1.2). Catalysed by pyrroline-5-carboxylate reductase: proC.

Modules complete in this genome
- Proline biosynthesis, glutamate => proline (M00015)
